Mycolic acid biosynthesis - Streptomyces chromofuscus
KEGG pathway schf00074
Organism: Streptomyces chromofuscus (Prokaryotes > Bacteria > Actinomycetota > Streptomyces)
Genes are placed on KEGG's reference pathway by orthology. The organism may not use every step.
Only part of this genome's gene assignments is listed here.
Class: Metabolism > Lipid metabolism

Reactions
* Acetyl-CoA => Malonyl-CoA. ATP + Acetyl-CoA + HCO3- <=> ADP + Orthophosphate + Malonyl-CoA (R00742, EC 6.4.1.2). Catalysed by acetyl-CoA/propionyl-CoA/long-chain acyl-CoA carboxylase, biotin carboxylase, biotin carboxyl carrier protein: IPT68_15450, IPT68_22710.
* Malonyl-CoA + Acyl-carrier protein => Malonyl-[acyl-carrier protein]. Malonyl-CoA + Acyl-carrier protein <=> CoA + Malonyl-[acyl-carrier protein] (R01626, EC 2.3.1.39). Catalysed by [acyl-carrier-protein] S-malonyltransferase: IPT68_11435.
* Long-chain trans-2-enoyl-[acyl-carrier protein] => Long-chain acyl-[acyl-carrier protein]. Long-chain acyl-[acyl-carrier protein] + NAD+ <=> Long-chain trans-2-enoyl-[acyl-carrier protein] + NADH + H+ (R13261, EC 1.3.1.118). Catalysed by meromycolic acid enoyl-[acyl-carrier protein] reductase: fabI (IPT68_08275).
* Very-long-chain trans-2-enoyl-[acyl-carrier protein] => Very-long-chain acyl-[acyl-carrier protein]. Very-long-chain acyl-[acyl-carrier protein] + NAD+ <=> Very-long-chain trans-2-enoyl-[acyl-carrier protein] + NADH + H+ (R13265, EC 1.3.1.118). Catalysed by meromycolic acid enoyl-[acyl-carrier protein] reductase: fabI.
* Ultra-long-chain mono-unsaturated trans-2-enoyl-[acyl-carrier protein] => Ultra-long-chain mono-unsaturated acyl-[acyl-carrier protein]. Ultra-long-chain mono-unsaturated acyl-[acyl-carrier protein] + NAD+ <=> Ultra-long-chain mono-unsaturated trans-2-enoyl-[acyl-carrier protein] + NADH + H+ (R13269, EC 1.3.1.118). Catalysed by meromycolic acid enoyl-[acyl-carrier protein] reductase: fabI.
* Ultra-long-chain di-unsaturated trans-2-enoyl-[acyl-carrier protein] => Ultra-long-chain di-unsaturated acyl-[acyl-carrier protein]. Ultra-long-chain di-unsaturated acyl-[acyl-carrier protein] + NAD+ <=> Ultra-long-chain di-unsaturated trans-2-enoyl-[acyl-carrier protein] + NADH + H+ (R13273, EC 1.3.1.118). Catalysed by meromycolic acid enoyl-[acyl-carrier protein] reductase: fabI.
* Very-long-chain acyl-CoA => Very-long-chain alpha-carboxyacyl-CoA. ATP + Very-long-chain acyl-CoA + HCO3- <=> ADP + Orthophosphate + Very-long-chain alpha-carboxyacyl-CoA (R13256, EC 6.4.1.-). Catalysed by acetyl-CoA/propionyl-CoA/long-chain acyl-CoA carboxylase, biotin carboxylase, biotin carboxyl carrier protein: IPT68_15450, IPT68_22710; propionyl-CoA/long-chain acyl-CoA carboxylase carboxyl transferase subunit: IPT68_22740; acyl-CoA carboxylase epsilon subunit: IPT68_22735.
* Trehalose monomycolate => Trehalose dimycolate. 2 Trehalose monomycolate <=> alpha,alpha-Trehalose + Trehalose dimycolate (R13277, EC 2.3.1.122). Catalysed by diacylglycerol O-acyltransferase / trehalose O-mycolyltransferase / mycolyltransferase Ag85: IPT68_31040.
* Trehalose monomycolate => mAGP. Trehalose monomycolate + AGP <=> alpha,alpha-Trehalose + mAGP (R13278, EC 2.3.1.-). Catalysed by diacylglycerol O-acyltransferase / trehalose O-mycolyltransferase / mycolyltransferase Ag85: IPT68_31040.
* Trehalose monomycolate + D-Glucose => Glucose monomycolate. Trehalose monomycolate + D-Glucose <=> alpha,alpha-Trehalose + Glucose monomycolate (R13280, EC 2.3.1.-). Catalysed by diacylglycerol O-acyltransferase / trehalose O-mycolyltransferase / mycolyltransferase Ag85: IPT68_31040.
* Apo-[acyl-carrier protein] => Acyl-carrier protein. CoA + Apo-[acyl-carrier protein] <=> Adenosine 3',5'-bisphosphate + Acyl-carrier protein (R01625, EC 2.7.8.7). Catalysed by holo-[acyl-carrier protein] synthase: IPT68_21670; enterobactin synthetase component D / holo-[acyl-carrier protein] synthase: IPT68_31305.

Other genes on the map
* IPT68_31505: acyl-ACP desaturase [K03921; EC 1.14.19.2, 1.14.19.11, 1.14.19.26]
